Organism: Pontixanthobacter luteolus. Proteins placed by automatic annotation (unreviewed entries).

Sub-pathway: FMN from riboflavin (ATP route)
Step 1 of 1: riboflavin kinase (EC 2.7.1.26); FAD synthase (EC 2.7.7.2). Genes: GRI43_11370 (A0A6I4V2P2)
  riboflavin + ATP = FMN + ADP + H(+) [RHEA:14357]
  FMN + ATP + H(+) = FAD + diphosphate [RHEA:17237]

Pathway: FMN biosynthesis (cofactor biosynthesis) in Pontixanthobacter luteolus.
